Organism: Acidianus hospitalis W1. Proteins placed by automatic annotation (unreviewed entries).

Member: pyridoxal 5'-phosphate synthase (glutamine hydrolyzing) (EC 4.3.3.6). Genes: pdxS (Ahos_1170, F4BA56)
  aldehydo-D-ribose 5-phosphate + D-glyceraldehyde 3-phosphate + L-glutamine = pyridoxal 5'-phosphate + L-glutamate + phosphate + 3 H2O + H(+) [RHEA:31507]
Member: pyridoxal 5'-phosphate synthase (glutamine hydrolyzing) (EC 4.3.3.6); glutaminase (EC 3.5.1.2). Genes: pdxT (Ahos_1169, F4BA55)
  aldehydo-D-ribose 5-phosphate + D-glyceraldehyde 3-phosphate + L-glutamine = pyridoxal 5'-phosphate + L-glutamate + phosphate + 3 H2O + H(+) [RHEA:31507]
  L-glutamine + H2O = L-glutamate + NH4(+) [RHEA:15889]

Pathway: pyridoxal 5'-phosphate biosynthesis (cofactor biosynthesis) in Acidianus hospitalis W1.
